EMBL GEMs Actinomyces slackii ATCC 49928: Cell Envelope Biosynthesis
Organism: Actinomyces slackii ATCC 49928
110 reactions and 30 genes.
The model file names no subsystems; reactions are grouped by the subsystem or pathway that their identifiers have in BiGG, VMH, KEGG or MetaCyc, so a group may be only a fragment of its pathway.

1. 3-oxoacyl-[acyl-carrier-protein] reductase (n-C4:0), EC 1.1.1.100
   Acetoacetyl-ACP + H+ + NADPH <=> (3R)-3-Hydroxyacyl-[acyl-carrier protein] + NADP+  (cytosol)
   Genes: WP_051281308.1 or WP_084501019.1

2. 3-hydroxyacyl-[acyl-carrier-protein] dehydratase (n-C4:0), EC 4.2.1.58
   (3R)-3-Hydroxyacyl-[acyl-carrier protein] => But-2-enoyl-[acyl-carrier protein] + H2O  (cytosol)

3. Enoyl-[acyl-carrier-protein] reductase (NADH) (n-C4:0), EC 2.3.1.-
   But-2-enoyl-[acyl-carrier protein] + H+ + NADH => Butyryl-ACP (n-C4:0ACP) + NAD+  (cytosol)

4. 3-oxoacyl-[acyl-carrier-protein] synthase (n-C6:0), EC 2.3.1.86
   Butyryl-ACP (n-C4:0ACP) + H+ + Malonyl-[acyl-carrier protein] => 3-Oxohexanoyl-[acyl-carrier protein] + Acyl carrier protein + CO2  (cytosol)
   Genes: WP_034515109.1

5. 3-oxoacyl-[acyl-carrier-protein] reductase (n-C6:0), EC 2.3.1.86
   3-Oxohexanoyl-[acyl-carrier protein] + H+ + NADPH <=> (R)-3-Hydroxyhexanoyl-[acyl-carrier protein] + NADP+  (cytosol)
   Genes: WP_051281308.1 or WP_084501019.1

6. 3-hydroxyacyl-[acyl-carrier-protein] dehydratase (n-C6:0), EC 4.2.1.59
   (R)-3-Hydroxyhexanoyl-[acyl-carrier protein] => H2O + Trans-Hex-2-enoyl-[acyl-carrier protein]  (cytosol)

7. Enoyl-[acyl-carrier-protein] reductase (NADPH) (n-C6:0), EC 2.3.1.86
   H+ + NADPH + Trans-Hex-2-enoyl-[acyl-carrier protein] => Hexanoyl-ACP (n-C6:0ACP) + NADP+  (cytosol)

8. 3-oxoacyl-[acyl-carrier-protein] synthase (n-C8:0), EC 2.3.1.86
   H+ + Hexanoyl-ACP (n-C6:0ACP) + Malonyl-[acyl-carrier protein] => 3-Oxooctanoyl-[acyl-carrier protein] + Acyl carrier protein + CO2  (cytosol)
   Genes: WP_034515109.1

9. 3-oxoacyl-[acyl-carrier-protein] reductase (n-C8:0), EC 2.3.1.86
   3-Oxooctanoyl-[acyl-carrier protein] + H+ + NADPH <=> (R)-3-Hydroxyoctanoyl-[acyl-carrier protein] + NADP+  (cytosol)
   Genes: WP_051281308.1 or WP_084501019.1

10. Acyl-[acyl-carrier-protein] synthetase  (n-C14:1), EC 6.2.1.20
   Acyl carrier protein + ATP + Tetradecenoate (n-C14:1) => AMP + Diphosphate + Cis-tetradec-7-enoyl-[acyl-carrier protein] (n-C14:1)  (cytosol)

11. 3-oxoacyl-[acyl-carrier-protein] synthase (n-C16:1), EC 2.3.1.41
   H+ + Malonyl-[acyl-carrier protein] + Cis-tetradec-7-enoyl-[acyl-carrier protein] (n-C14:1) => 3-oxo-cis-palm-9-eoyl-[acyl-carrier protein] + Acyl carrier protein + CO2  (cytosol)
   Genes: WP_034515109.1

12. 3-oxoacyl-[acyl-carrier-protein] reductase (n-C16:1), EC 1.1.1.100
   3-oxo-cis-palm-9-eoyl-[acyl-carrier protein] + H+ + NADPH => (R)-3-hydroxy-cis-palm-9-eoyl-[acyl-carrier protein] + NADP+  (cytosol)
   Genes: WP_051281308.1 or WP_084501019.1

13. 3-hydroxyacyl-[acyl-carrier-protein] dehydratase (n-C16:1), EC 4.2.1.61
   (R)-3-hydroxy-cis-palm-9-eoyl-[acyl-carrier protein] => H2O + Trans-3-cis-9-palmitoleoyl-[acyl-carrier protein]  (cytosol)

14. Enoyl-[acyl-carrier-protein] reductase (NADH) (n-C16:1), EC 1.3.1.9
   H+ + NADH + Trans-3-cis-9-palmitoleoyl-[acyl-carrier protein] => Cis-hexadec-9-enoyl-[acyl-carrier protein] (n-C16:1) + NAD+  (cytosol)

15. 3-oxoacyl-[acyl-carrier-protein] synthase (n-C18:1), EC 2.3.1.179
   H+ + Cis-hexadec-9-enoyl-[acyl-carrier protein] (n-C16:1) + Malonyl-[acyl-carrier protein] => 3-oxo-cis-vacc-11-enoyl-[acyl-carrier protein] + Acyl carrier protein + CO2  (cytosol)
   Genes: WP_034515109.1

16. 3-oxoacyl-[acyl-carrier-protein] reductase (n-C18:1), EC 1.1.1.100
   3-oxo-cis-vacc-11-enoyl-[acyl-carrier protein] + H+ + NADPH => (R)-3-hydroxy-cis-vacc-11-enoyl-[acyl-carrier protein] + NADP+  (cytosol)
   Genes: WP_051281308.1 or WP_084501019.1

17. 3-hydroxyacyl-[acyl-carrier-protein] dehydratase (n-C18:1), EC 4.2.1.61
   (R)-3-hydroxy-cis-vacc-11-enoyl-[acyl-carrier protein] => H2O + Trans-3-cis-11-vacceoyl-[acyl-carrier protein]  (cytosol)

18. Enoyl-[acyl-carrier-protein] reductase (NADH) (n-C18:1), EC 1.3.1.9
   H+ + NADH + Trans-3-cis-11-vacceoyl-[acyl-carrier protein] => NAD+ + Cis-octadec-11-enoyl-[acyl-carrier protein] (n-C18:1)  (cytosol)

19. Acyl-[acyl-carrier-protein] synthetase  (n-C16:0), EC 6.2.1.20
   Acyl carrier protein + ATP + Hexadecanoate (n-C16:0) => AMP + Palmitoyl-ACP (n-C16:0ACP) + Diphosphate  (cytosol)

20. 3-oxoacyl-[acyl-carrier-protein] synthase (n-C18:0), EC 2.3.1.41
   H+ + Malonyl-[acyl-carrier protein] + Palmitoyl-ACP (n-C16:0ACP) => 3-Oxooctadecanoyl-[acyl-carrier protein] + Acyl carrier protein + CO2  (cytosol)
   Genes: WP_034515109.1

21. 3-oxoacyl-[acyl-carrier-protein] reductase (n-C18:0), EC 1.1.1.100
   3-Oxooctadecanoyl-[acyl-carrier protein] + H+ + NADPH <=> (R)-3-Hydroxyoctadecanoyl-[acyl-carrier protein] + NADP+  (cytosol)
   Genes: WP_051281308.1 or WP_084501019.1

22. 3-hydroxyacyl-[acyl-carrier-protein] dehydratase (n-C18:0), EC 4.2.1.61
   (R)-3-Hydroxyoctadecanoyl-[acyl-carrier protein] => H2O + Trans-octadec-2-enoyl-[acyl-carrier protein]  (cytosol)

23. Enoyl-[acyl-carrier-protein] reductase (NADH) (n-C18:0), EC 1.3.1.9
   H+ + NADH + Trans-octadec-2-enoyl-[acyl-carrier protein] => NAD+ + Octadecanoyl-ACP (n-C18:0ACP)  (cytosol)

24. Acyl-[acyl-carrier-protein] synthetase  (n-C16:1)
   Acyl carrier protein + ATP + Hexadecenoate (n-C16:1) => AMP + Cis-hexadec-9-enoyl-[acyl-carrier protein] (n-C16:1) + Diphosphate  (cytosol)

25. Acyl-[acyl-carrier-protein] synthetase  (n-C18:1)
   Acyl carrier protein + ATP + Octadecenoate (n-C18:1) => AMP + Cis-octadec-11-enoyl-[acyl-carrier protein] (n-C18:1) + Diphosphate  (cytosol)

26. Acyl-[acyl-carrier-protein] synthetase  (n-C12:0), EC 6.2.1.
   Acyl carrier protein + ATP + Dodecanoate (n-C12:0) => AMP + Dodecanoyl-ACP (n-C12:0ACP) + Diphosphate  (cytosol)

27. 3-oxoacyl-[acyl-carrier-protein] synthase (n-C14:0), EC 2.3.1.86
   Dodecanoyl-ACP (n-C12:0ACP) + H+ + Malonyl-[acyl-carrier protein] => 3-Oxotetradecanoyl-[acyl-carrier protein] + Acyl carrier protein + CO2  (cytosol)
   Genes: WP_034515109.1

28. 3-oxoacyl-[acyl-carrier-protein] reductase (n-C14:0), EC 2.3.1.86
   3-Oxotetradecanoyl-[acyl-carrier protein] + H+ + NADPH <=> (R)-3-Hydroxytetradecanoyl-[acyl-carrier protein] + NADP+  (cytosol)
   Genes: WP_051281308.1 or WP_084501019.1

29. 3-hydroxyacyl-[acyl-carrier-protein] dehydratase (n-C14:0), EC 4.2.1.59
   (R)-3-Hydroxytetradecanoyl-[acyl-carrier protein] => H2O + Trans-Tetradec-2-enoyl-[acyl-carrier protein]  (cytosol)

30. Enoyl-[acyl-carrier-protein] reductase (NADPH) (n-C14:0), EC 2.3.1.86
   H+ + NADPH + Trans-Tetradec-2-enoyl-[acyl-carrier protein] => Myristoyl-ACP (n-C14:0ACP) + NADP+  (cytosol)

31. 3-oxoacyl-[acyl-carrier-protein] synthase (n-C16:0), EC 2.3.1.86
   H+ + Malonyl-[acyl-carrier protein] + Myristoyl-ACP (n-C14:0ACP) => 3-Oxohexadecanoyl-[acyl-carrier protein] + Acyl carrier protein + CO2  (cytosol)
   Genes: WP_034515109.1

32. 3-oxoacyl-[acyl-carrier-protein] reductase (n-C16:0), EC 2.3.1.86
   3-Oxohexadecanoyl-[acyl-carrier protein] + H+ + NADPH <=> R-3-hydroxypalmitoyl-[acyl-carrier protein] + NADP+  (cytosol)
   Genes: WP_051281308.1 or WP_084501019.1

33. 3-hydroxyacyl-[acyl-carrier-protein] dehydratase (n-C16:0), EC 4.2.1.59
   R-3-hydroxypalmitoyl-[acyl-carrier protein] => H2O + Trans-Hexadec-2-enoyl-[acyl-carrier protein]  (cytosol)

34. Enoyl-[acyl-carrier-protein] reductase (NADH) (n-C16:0), EC 1.3.1.9
   H+ + NADH + Trans-Hexadec-2-enoyl-[acyl-carrier protein] => NAD+ + Palmitoyl-ACP (n-C16:0ACP)  (cytosol)

35. Enoyl-[acyl-carrier-protein] reductase (NADPH) (n-C16:0), EC 1.3.1.10
   H+ + NADPH + Trans-Hexadec-2-enoyl-[acyl-carrier protein] => NADP+ + Palmitoyl-ACP (n-C16:0ACP)  (cytosol)

36. Acyl-[acyl-carrier-protein] synthetase  (n-C10:0), EC 6.2.1.20
   Acyl carrier protein + ATP + Decanoate (n-C10:0) => AMP + Decanoyl-ACP (n-C10:0ACP) + Diphosphate  (cytosol)

37. 3-oxoacyl-[acyl-carrier-protein] synthase (n-C12:0), EC 2.3.1.86
   Decanoyl-ACP (n-C10:0ACP) + H+ + Malonyl-[acyl-carrier protein] => 3-Oxododecanoyl-[acyl-carrier protein] + Acyl carrier protein + CO2  (cytosol)
   Genes: WP_034515109.1

38. 3-oxoacyl-[acyl-carrier-protein] reductase (n-C12:0), EC 2.3.1.86
   3-Oxododecanoyl-[acyl-carrier protein] + H+ + NADPH <=> (R)-3-Hydroxydodecanoyl-[acyl-carrier protein] + NADP+  (cytosol)
   Genes: WP_051281308.1 or WP_084501019.1

39. 3-hydroxyacyl-[acyl-carrier-protein] dehydratase (n-C12:0), EC 4.2.1.59
   (R)-3-Hydroxydodecanoyl-[acyl-carrier protein] => H2O + Trans-Dodec-2-enoyl-[acyl-carrier protein]  (cytosol)

40. Enoyl-[acyl-carrier-protein] reductase (NADH) (n-C12:0), EC 2.3.1.-
   H+ + NADH + Trans-Dodec-2-enoyl-[acyl-carrier protein] => Dodecanoyl-ACP (n-C12:0ACP) + NAD+  (cytosol)

41. Acyl-[acyl-carrier-protein] synthetase  (n-C8:0), EC 6.2.1.
   Acyl carrier protein + ATP + Octanoate (n-C8:0) => AMP + Octanoyl-ACP (n-C8:0ACP) + Diphosphate  (cytosol)

42. 3-oxoacyl-[acyl-carrier-protein] synthase (n-C10:0), EC 2.3.1.86
   H+ + Malonyl-[acyl-carrier protein] + Octanoyl-ACP (n-C8:0ACP) => 3-Oxodecanoyl-[acyl-carrier protein] + Acyl carrier protein + CO2  (cytosol)
   Genes: WP_034515109.1

43. 3-oxoacyl-[acyl-carrier-protein] reductase (n-C10:0), EC 2.3.1.86
   3-Oxodecanoyl-[acyl-carrier protein] + H+ + NADPH <=> (R)-3-Hydroxydecanoyl-[acyl-carrier protein] + NADP+  (cytosol)
   Genes: WP_051281308.1 or WP_084501019.1

44. 3-hydroxyacyl-[acyl-carrier-protein] dehydratase (n-C10:0), EC 4.2.1.59
   (R)-3-Hydroxydecanoyl-[acyl-carrier protein] => H2O + Trans-Dec-2-enoyl-[acyl-carrier protein]  (cytosol)

45. Trans-2-decenoyl-ACP isomerase
   Trans-Dec-2-enoyl-[acyl-carrier protein] <=> Cis-dec-3-enoyl-[acyl-carrier protein] (n-C10:1)  (cytosol)

46. 3-oxoacyl-[acyl-carrier-protein] synthase (n-C12:1), EC 2.3.1.41
   Cis-dec-3-enoyl-[acyl-carrier protein] (n-C10:1) + H+ + Malonyl-[acyl-carrier protein] => 3-oxo-cis-dodec-5-enoyl-[acyl-carrier protein] + Acyl carrier protein + CO2  (cytosol)
   Genes: WP_034515109.1

47. 3-oxoacyl-[acyl-carrier-protein] reductase (n-C12:1), EC 1.1.1.100
   3-oxo-cis-dodec-5-enoyl-[acyl-carrier protein] + H+ + NADPH => (R)-3-hydroxy-cis-dodec-5-enoyl-[acyl-carrier protein] + NADP+  (cytosol)
   Genes: WP_051281308.1 or WP_084501019.1

48. 3-hydroxyacyl-[acyl-carrier-protein] dehydratase (n-C12:1), EC 4.2.1.61
   (R)-3-hydroxy-cis-dodec-5-enoyl-[acyl-carrier protein] => H2O + Trans-3-cis-5-dodecenoyl-[acyl-carrier protein]  (cytosol)

49. Enoyl-[acyl-carrier-protein] reductase (NADPH) (n-C12:1), EC 1.3.1.10
   H+ + NADPH + Trans-3-cis-5-dodecenoyl-[acyl-carrier protein] => Cis-dodec-5-enoyl-[acyl-carrier protein] (n-C12:1) + NADP+  (cytosol)

50. 3-oxoacyl-[acyl-carrier-protein] synthase (n-C14:1), EC 2.3.1.41
   Cis-dodec-5-enoyl-[acyl-carrier protein] (n-C12:1) + H+ + Malonyl-[acyl-carrier protein] => 3-oxo-cis-myristol-7-eoyl-[acyl-carrier protein] + Acyl carrier protein + CO2  (cytosol)
   Genes: WP_034515109.1

51. 3-oxoacyl-[acyl-carrier-protein] reductase (n-C14:1), EC 1.1.1.100
   3-oxo-cis-myristol-7-eoyl-[acyl-carrier protein] + H+ + NADPH => (R)-3-hydroxy-cis-myristol-7-eoyl-[acyl-carrier protein] + NADP+  (cytosol)
   Genes: WP_051281308.1 or WP_084501019.1

52. 3-hydroxyacyl-[acyl-carrier-protein] dehydratase (n-C14:1), EC 4.2.1.61
   (R)-3-hydroxy-cis-myristol-7-eoyl-[acyl-carrier protein] => H2O + Trans-3-cis-7-myristoleoyl-[acyl-carrier protein]  (cytosol)

53. Enoyl-[acyl-carrier-protein] reductase (NADPH) (n-C14:1), EC 1.3.1.10
   H+ + NADPH + Trans-3-cis-7-myristoleoyl-[acyl-carrier protein] => NADP+ + Cis-tetradec-7-enoyl-[acyl-carrier protein] (n-C14:1)  (cytosol)

54. D-alanine-D-alanine ligase (reversible), EC 6.3.2.4
   2 D-Alanine + ATP <=> ADP + D-Alanyl-D-alanine + H+ + Phosphate  (cytosol)
   Genes: WP_026427601.1 or WP_051280941.1

55. UDP-N-acetylmuramoyl-L-alanyl-D-glutamyl-meso-2,6-diaminopimeloyl-D-alanyl-D-alanine synthetase, EC 6.3.2.10
   D-Alanyl-D-alanine + ATP + UDP-N-acetylmuramoyl-L-alanyl-D-gamma-glutamyl-meso-2,6-diaminopimelate => ADP + H+ + Phosphate + UDP-N-acetylmuramoyl-L-alanyl-D-glutamyl-meso-2,6-diaminopimeloyl-D-alanyl-D-alanine  (cytosol)
   Genes: WP_026426648.1

56. Phospho-N-acetylmuramoyl-pentapeptide-transferase (meso-2,6-diaminopimelate), EC 2.7.8.13
   Undecaprenyl phosphate + UDP-N-acetylmuramoyl-L-alanyl-D-glutamyl-meso-2,6-diaminopimeloyl-D-alanyl-D-alanine => Undecaprenyl-diphospho-N-acetylmuramoyl-L-alanyl-D-glutamyl-meso-2,6-diaminopimeloyl-D-alanyl-D-alanine + UMP  (cytosol)
   Genes: WP_026426649.1

57. UDP-N-acetylglucosamine-N-acetylmuramyl-(pentapeptide)pyrophosphoryl-undecaprenol N-acetylglucosamine transferase, EC 2.4.1.227
   UDP-N-acetyl-D-glucosamine + Undecaprenyl-diphospho-N-acetylmuramoyl-L-alanyl-D-glutamyl-meso-2,6-diaminopimeloyl-D-alanyl-D-alanine => H+ + Undecaprenyl-diphospho-N-acetylmuramoyl-(N-acetylglucosamine)-L-ala-D-glu-meso-2,6-diaminopimeloyl-D-ala-D-ala + UDP  (cytosol)
   Genes: WP_084500614.1

58. Fatty-acid-CoA ligase (decanoate transport via vectoral Co-A coupling)
   ATP [cytosol] + CoA [cytosol] + Decanoate (n-C10:0) [periplasm] + H+ [periplasm] => AMP [cytosol] + Decanoyl-CoA (n-C10:0CoA) [cytosol] + H+ [cytosol] + Diphosphate [cytosol]
   Genes: WP_084500593.1

59. Fatty-acid-CoA thioesterase (decanoate), EC 3.1.2.2
   Decanoyl-CoA (n-C10:0CoA) + H2O => CoA + Decanoate (n-C10:0) + H+  (cytosol)
   Genes: WP_026427136.1

60. Fatty-acid-CoA ligase (dodecanoate transport via vectoral Co-A coupling)
   ATP [cytosol] + CoA [cytosol] + Dodecanoate (n-C12:0) [periplasm] + H+ [periplasm] => AMP [cytosol] + Dodecanoyl-CoA (n-C12:0CoA) [cytosol] + H+ [cytosol] + Diphosphate [cytosol]
   Genes: WP_084500593.1

61. Fatty-acid-CoA thioesterase (dodecanoate), EC 3.1.2.2
   Dodecanoyl-CoA (n-C12:0CoA) + H2O => CoA + Dodecanoate (n-C12:0) + H+  (cytosol)
   Genes: WP_026427136.1

62. Fatty-acid-CoA ligase (tetradecanoate transport via vectoral Co-A coupling)
   ATP [cytosol] + CoA [cytosol] + H+ [periplasm] + Tetradecanoate (n-C14:0) [periplasm] => AMP [cytosol] + H+ [cytosol] + Diphosphate [cytosol] + Tetradecanoyl-CoA (n-C14:0CoA) [cytosol]
   Genes: WP_084500593.1

63. Fatty-acid-CoA thioesterase (tetradecanoate), EC 3.1.2.2
   H2O + Tetradecanoyl-CoA (n-C14:0CoA) => CoA + H+ + Tetradecanoate (n-C14:0)  (cytosol)
   Genes: WP_026427136.1

64. Fatty-acid-CoA ligase (tetradecenoate transport via vectoral Co-A coupling)
   ATP [cytosol] + CoA [cytosol] + H+ [periplasm] + Tetradecenoate (n-C14:1) [periplasm] => AMP [cytosol] + H+ [cytosol] + Diphosphate [cytosol] + Tetradecenoyl-CoA (n-C14:1CoA) [cytosol]
   Genes: WP_084500593.1

65. Fatty-acid-CoA thioesterase (tetradecenoate)
   H2O + Tetradecenoyl-CoA (n-C14:1CoA) => CoA + H+ + Tetradecenoate (n-C14:1)  (cytosol)
   Genes: WP_026427136.1

66. Fatty-acid-CoA ligase (hexadecanoate transport via vectoral Co-A coupling)
   ATP [cytosol] + CoA [cytosol] + H+ [periplasm] + Hexadecanoate (n-C16:0) [periplasm] => AMP [cytosol] + H+ [cytosol] + Palmitoyl-CoA (n-C16:0CoA) [cytosol] + Diphosphate [cytosol]
   Genes: WP_084500593.1

67. Fatty-acid-CoA thioesterase (hexadecanoate), EC 3.1.2.22
   H2O + Palmitoyl-CoA (n-C16:0CoA) => CoA + H+ + Hexadecanoate (n-C16:0)  (cytosol)
   Genes: WP_026427136.1

68. Fatty-acid-CoA ligase (hexadecenoate transport via vectoral Co-A coupling)
   ATP [cytosol] + CoA [cytosol] + H+ [periplasm] + Hexadecenoate (n-C16:1) [periplasm] => AMP [cytosol] + H+ [cytosol] + Hexadecenoyl-CoA (n-C16:1CoA) [cytosol] + Diphosphate [cytosol]
   Genes: WP_084500593.1

69. Fatty-acid-CoA thioesterase (hexadecenoate)
   H2O + Hexadecenoyl-CoA (n-C16:1CoA) => CoA + H+ + Hexadecenoate (n-C16:1)  (cytosol)
   Genes: WP_026427136.1

70. Fatty-acid-CoA ligase (octadecanoate transport via vectoral Co-A coupling)
   ATP [cytosol] + CoA [cytosol] + H+ [periplasm] + Octadecanoate (n-C18:0) [periplasm] => AMP [cytosol] + H+ [cytosol] + Diphosphate [cytosol] + Stearoyl-CoA (n-C18:0CoA) [cytosol]
   Genes: WP_084500593.1

71. Fatty-acid-CoA thioesterase (octadecanoate), EC 3.1.2.2
   H2O + Stearoyl-CoA (n-C18:0CoA) => CoA + H+ + Octadecanoate (n-C18:0)  (cytosol)
   Genes: WP_026427136.1

72. Fatty-acid-CoA ligase (octadecenoate transport via vectoral Co-A coupling)
   ATP [cytosol] + CoA [cytosol] + H+ [periplasm] + Octadecenoate (n-C18:1) [periplasm] => AMP [cytosol] + H+ [cytosol] + Octadecenoyl-CoA (n-C18:1CoA) [cytosol] + Diphosphate [cytosol]
   Genes: WP_084500593.1

73. Fatty-acid-CoA thioesterase (octadecenoate)
   H2O + Octadecenoyl-CoA (n-C18:1CoA) => CoA + H+ + Octadecenoate (n-C18:1)  (cytosol)
   Genes: WP_026427136.1

74. Fatty-acid-CoA ligase (hexanoate transport via vectoral Co-A coupling)
   ATP [cytosol] + CoA [cytosol] + H+ [periplasm] + Hexanoate (n-C6:0) [periplasm] => AMP [cytosol] + H+ [cytosol] + Hexanoyl-CoA (n-C6:0CoA) [cytosol] + Diphosphate [cytosol]
   Genes: WP_084500593.1

75. Fatty-acid-CoA thioesterase (hexanoate)
   H2O + Hexanoyl-CoA (n-C6:0CoA) => CoA + H+ + Hexanoate (n-C6:0)  (cytosol)
   Genes: WP_026427136.1

76. Fatty-acid-CoA ligase (octanoate transport via vectoral Co-A coupling)
   ATP [cytosol] + CoA [cytosol] + H+ [periplasm] + Octanoate (n-C8:0) [periplasm] => AMP [cytosol] + H+ [cytosol] + Octanoyl-CoA (n-C8:0CoA) [cytosol] + Diphosphate [cytosol]
   Genes: WP_084500593.1

77. Fatty-acid-CoA thioesterase (octanoate)
   H2O + Octanoyl-CoA (n-C8:0CoA) => CoA + H+ + Octanoate (n-C8:0)  (cytosol)
   Genes: WP_026427136.1

78. Glucosamine-1-phosphate N-acetyltransferase, EC 2.3.1.157
   Acetyl-CoA + D-Glucosamine 1-phosphate => N-Acetyl-D-glucosamine 1-phosphate + CoA + H+  (cytosol)
   Genes: WP_026427869.1 or WP_084500569.1

79. UDP-N-acetylglucosamine diphosphorylase, EC 2.7.7.23
   N-Acetyl-D-glucosamine 1-phosphate + H+ + UTP => Diphosphate + UDP-N-acetyl-D-glucosamine  (cytosol)
   Genes: WP_026427869.1 or WP_084500569.1

80. UDP-N-acetylglucosamine 1-carboxyvinyltransferase, EC 2.5.1.7
   Phosphoenolpyruvate + UDP-N-acetyl-D-glucosamine => Phosphate + UDP-N-acetyl-3-O-(1-carboxyvinyl)-D-glucosamine  (cytosol)
   Genes: WP_026426797.1

81. UDP-N-acetylenolpyruvoylglucosamine reductase, EC 1.3.1.98
   H+ + NADPH + UDP-N-acetyl-3-O-(1-carboxyvinyl)-D-glucosamine => NADP+ + UDP-N-acetylmuramate  (cytosol)
   Genes: WP_026427014.1

82. UDP-N-acetylmuramoyl-L-alanine synthetase, EC 6.3.2.8
   L-Alanine + ATP + UDP-N-acetylmuramate => ADP + H+ + Phosphate + UDP-N-acetylmuramoyl-L-alanine  (cytosol)
   Genes: WP_051281044.1

83. UDP-N-acetylmuramoyl-L-alanyl-D-glutamate synthetase, EC 6.3.2.9
   ATP + D-Glutamate + UDP-N-acetylmuramoyl-L-alanine => ADP + H+ + Phosphate + UDP-N-acetylmuramoyl-L-alanyl-D-glutamate  (cytosol)
   Genes: WP_051281043.1

84. UDP-N-acetylmuramoyl-L-alanyl-D-glutamyl-meso-2,6-diaminopimelate synthetase, EC 6.3.2.13
   Meso-2,6-Diaminoheptanedioate + ATP + UDP-N-acetylmuramoyl-L-alanyl-D-glutamate => ADP + H+ + Phosphate + UDP-N-acetylmuramoyl-L-alanyl-D-gamma-glutamyl-meso-2,6-diaminopimelate  (cytosol)
   Genes: WP_026426392.1 or WP_026426647.1

85. Alpha-D-glucose cytidylyltransferase, EC 2.7.7.33
   CTP + D-Glucose 1-phosphate + H+ <=> Diphosphate + CDP-glucose  (cytosol)

86. CDP glucose 4 6 dehydratase, EC 4.2.1.45
   CDP-glucose => H2O + CDP-4-dehydro-6-deoxy-D-glucose  (cytosol)

87. CDP 4 dehydro 6 deoxyglucose reductase
   H+ + NADH + CDP-4-dehydro-6-deoxy-D-glucose => H2O + NAD+ + CDP-4-dehydro-3-6-dideoxy-D-glucose  (cytosol)

88. CDP abequose synthase
   H+ + NADH + CDP-4-dehydro-3-6-dideoxy-D-glucose => NAD+ + CDP-abequose  (cytosol)

89. Abequosyl transferase
   CDP-abequose + Undecaprenyl diphosphate galactose-rhamnose-mannose => CDP + H+ + Undecaprenyl diphosphate galactose-rhamnose-mannose-abequose  (cytosol)

90. O-antigen Acetyl-Transferase
   Acetyl-CoA + Undecaprenyl diphosphate galactose-rhamnose-mannose-abequose => CoA + Undecaprenyl diphosphate galactose-rhamnose-mannose-abequose-acetyl  (cytosol)

91. Glucose-1-phosphate thymidylyltransferase, EC 2.7.7.24
   DTTP + D-Glucose 1-phosphate + H+ => DTDPglucose + Diphosphate  (cytosol)
   Genes: WP_026426516.1 or WP_026426528.1

92. DTDPglucose 4,6-dehydratase, EC 4.2.1.46
   DTDPglucose => DTDP-4-dehydro-6-deoxy-D-glucose + H2O  (cytosol)
   Genes: WP_026426514.1

93. DTDP-4-dehydrorhamnose 3,5-epimerase, EC 5.1.3.13
   DTDP-4-dehydro-6-deoxy-D-glucose => DTDP-4-dehydro-6-deoxy-L-mannose  (cytosol)

94. DTDP-4-dehydrorhamnose reductase, EC 1.1.1.133
   DTDP-4-dehydro-6-deoxy-L-mannose + H+ + NADPH => DTDP-L-rhamnose + NADP+  (cytosol)
   Genes: WP_026426521.1

95. Rhamnosyl transferase
   DTDP-L-rhamnose + Undecaprenyl diphosphate galactose => DTDP + H+ + Undecaprenyl diphosphate galactose-rhamnose  (cytosol)

96. Mannosyl transferase
   GDP-D-mannose + Undecaprenyl diphosphate galactose-rhamnose => GDP + H+ + Undecaprenyl diphosphate galactose-rhamnose-mannose  (cytosol)

97. UTP-glucose-1-phosphate uridylyltransferase (irreversible), EC 2.7.7.9
   D-Glucose 1-phosphate + H+ + UTP => Diphosphate + UDPglucose  (cytosol)
   Genes: WP_026427789.1

98. UDPglucose 6-dehydrogenase, EC 1.1.1.22
   H2O + 2 NAD+ + UDPglucose => 3 H+ + 2 NADH + UDP-D-glucuronate  (cytosol)
   Genes: WP_026426504.1 or WP_026427628.1

99. Glutamine-fructose-6-phosphate transaminase, EC 2.6.1.16
   D-Fructose 6-phosphate + L-Glutamine => D-Glucosamine 6-phosphate + L-Glutamate  (cytosol)
   Genes: WP_026428051.1

100. Phosphoglucosamine mutase, EC 5.4.2.10
   D-Glucosamine 1-phosphate <=> D-Glucosamine 6-phosphate  (cytosol)

101. Glutamate racemase, EC 5.1.1.3
   D-Glutamate <=> L-Glutamate  (cytosol)
   Genes: WP_084500644.1

102. Mannose-1-phosphate guanylyltransferase (GDP), EC 2.7.7.22
   GDP + H+ + D-Mannose 1-phosphate => GDP-D-mannose + Phosphate  (cytosol)
   Genes: WP_084500662.1

103. Myo-inositol 1-phosphatase, EC 3.1.3.25
   H2O + 1D-myo-Inositol 1-phosphate => Myo-Inositol + Phosphate  (cytosol)

104. Murein polymerizing transglycosylase
   2 Undecaprenyl-diphospho-N-acetylmuramoyl-(N-acetylglucosamine)-L-ala-D-glu-meso-2,6-diaminopimeloyl-D-ala-D-ala => 2 H+ + Two linked disacharide pentapeptide murein units (uncrosslinked, middle of chain) + 2 Undecaprenyl diphosphate  (extracellular space)
   Genes: WP_084500461.1

105. Murein crosslinking transpeptidase 1A:(A2pm->D-ala) (periplasm)
   Two linked disacharide pentapeptide murein units (uncrosslinked, middle of chain) => D-Alanine + Two disacharide linked murein units, pentapeptide crosslinked tetrapeptide (A2pm->D-ala) (middle of chain)  (extracellular space)
   Genes: WP_084500461.1

106. Murein crosslinking transpeptidase 1B:(A2pm->A2pm) (periplasm)
   Two linked disacharide pentapeptide murein units (uncrosslinked, middle of chain) => D-Alanyl-D-alanine + Two disacharide linked murein units, pentapeptide corsslinked tripeptide (A2pm->A2pm) (middle of chain)  (extracellular space)
   Genes: WP_084500461.1

107. Murein polymerizing transglycosylase 2 (three linked units)
   Two linked disacharide pentapeptide murein units (uncrosslinked, middle of chain) + Undecaprenyl-diphospho-N-acetylmuramoyl-(N-acetylglucosamine)-L-ala-D-glu-meso-2,6-diaminopimeloyl-D-ala-D-ala => H+ + Three linked disacharide pentapeptide murein units (uncrosslinked, middle of chain) + Undecaprenyl diphosphate  (extracellular space)
   Genes: WP_084500461.1

108. Murein crosslinking transpeptidase 1A:(A2pm->D-ala) (periplasm)
   Three linked disacharide pentapeptide murein units (uncrosslinked, middle of chain) => 2 D-Alanine + Three disacharide linked murein units (pentapeptide crosslinked tetrapeptide (A2pm->D-ala) tetrapeptide corsslinked tetrapeptide (A2pm->D-ala)) (middle of chain)  (extracellular space)
   Genes: WP_084500461.1

109. Undecaprenyl-diphosphatase
   H2O + Undecaprenyl diphosphate => H+ + Phosphate + Undecaprenyl phosphate  (cytosol)
   Genes: WP_026426554.1

110. Undecaprenol-phosphate galactosephosphotransferase
   2 H+ + Undecaprenyl phosphate + UDPgalactose => UMP + Undecaprenyl diphosphate galactose  (cytosol)

Genes: WP_051281308.1, WP_084501019.1, WP_034515109.1, WP_026427601.1, WP_051280941.1, WP_026427136.1, WP_084500593.1, WP_026427869.1, WP_084500569.1, WP_026426516.1, WP_026426528.1, WP_026427789.1, WP_026428051.1, WP_084500644.1, WP_084500662.1, WP_084500461.1, WP_026426649.1, WP_026426521.1, WP_026426514.1, WP_026426392.1, WP_026426647.1, WP_026426797.1, WP_084500614.1, WP_051281043.1, WP_051281044.1, WP_026427014.1, WP_026426554.1, WP_026426504.1, WP_026427628.1, WP_026426648.1